methylsalicylate biosynthesis

Organism: Eutrema salsugineum
Source: EsalsugineumCyc enzyme list, placed on PMN pathways by enzyme name (computationally predicted pathway/genome database)

Steps:
1. S-adenosyl-L-methionine + salicylate => methylsalicylate + S-adenosyl-L-homocysteine (EC 2.1.1.274; RXN-6723)
   enzyme: salicylate 1-O-methyltransferase, encoded by THHALV10003359M.G, THHALV10022292M.G, THHALV10003351M.G, THHALV10003363M.G, THHALV10003423M.G, THHALV10003235M.G, THHALV10025501M.G, THHALV10014902M.G, THHALV10013754M.G, THHALV10010461M.G, THHALV10011108M.G, THHALV10010466M.G, THHALV10010468M.G, THHALV10011047M.G, THHALV10010465M.G

Genes (15): THHALV10003359M.G, THHALV10022292M.G, THHALV10003351M.G, THHALV10003363M.G, THHALV10003423M.G, THHALV10003235M.G, THHALV10025501M.G, THHALV10014902M.G, THHALV10013754M.G, THHALV10010461M.G, THHALV10011108M.G, THHALV10010466M.G, THHALV10010468M.G, THHALV10011047M.G, THHALV10010465M.G

Identifier: PWY18C3-22
Pathway class: Salicylate Biosynthesis
Linked pathways: methylsalicylate -> methylsalicylate degradation -> phenylpropanoid volatiles glycoconjugation (tomato); salicylate -> salicylate biosynthesis II
Expected taxonomic range: Magnoliopsida
Expected taxonomic range: Magnoliopsida
References: PMID 9881368, 24692651, 23955880, 26197563, 16222805, 11960742, 20462477, 23383981, 12921438, 8880210, 17810266, 15283665, 17904410, 17916738, 17916698, 19131332, 21311035, 20070566, 20059742

Summary (from the reference record of this pathway):
The organic volatile methylsalicylate is one of the more than 400 identified volatile organic compounds (VOCs) in plants detected so far [PMID 9881368] which play important roles in defining taste and aroma in fruits such as tomato [PMID 24692651]. But VOCs also represent compounds involved in plant defense through luring predators to plants preyed on by pests [PMID 23955880, 26197563, 16222805] and reproductive biology by attracting pollinators [PMID 11960742, 20462477, 23383981, 12921438]. Although hundreds of VOCs have been found in tomato, methylsalicylate belongs to the few aroma and flavor forming volatile compounds which are above the range of olfactory threshold perceivable by humans. Methylsalicylate is the principal compound (98%) found in essential oil of the perennial plant wintergreen (Gaultheria procumbens) and has been frequently used as food and medicinal additive claimed to have contributed to a drop in cardiovascular mortality in the United States. On the other side, methylsalicylate has also been under investigation because of potential poisoning effects on humans [PMID 8880210]. The catalyzing enzyme, i.e. salicylate 1-O-methyltransferase has been first characterized from Clarkia breweri which is also a member of a new methyltransferase family referred to as SABATH. Salicylate is known as an hormone that is involved in systemic disease resistant in plants, also referred to as systemic acquired resistance (SAR) [PMID 17810266, 15283665, 17904410] but growing evidence points to methylsalicylate as the transmitted signal [PMID 17916738, 17916698, 19131332, 21311035]. However, in order to initiate SAR methylsalicylate must be converted back to salicylate at the target location because in many cases O-methylester of plant hormones have been shown to be ineffective (see methylsalicylate degradation). In tomato, a cDNA encoding a salicylate O-methyltransferase (SAMT1) has been identified, cloned and expressed in E. coli and subsequently subjected to biochemical assays to determine catalytic properties of the enzyme [PMID 20070566]. It could be demonstrated that the SAMT1 encoded protein was very specific for salicylate forming methylsalicylate, hence acting as a salicylate 1-O-methyltransferase. This finding was confirmed by in vivo experiments with sense and antisense transgenic plants either producing significantly more methylsalicylate than control plants or significantly less of the methylsalicylate product [PMID 20070566]. In addition, silencing SAMT1 resulted in a higher infection rate by spider mites (Tetranychus urticae) in tomato because this plant pest became virtually undetectable for their predators. The switching-off of SAMT1 also made tomato plants more prone towards the root fungus Fusarium oxysporum indicating that SAMT1 and its encoded enzyme is able to interfere with direct and indirect plant defense reactions [PMID 20059742].
